Phenylacetate degradation in Acetobacterium woodii DSM 1030

Class: Aromatic compound metabolism. Proteins placed by automatic annotation (unreviewed entries).

Member: phenylacetate--CoA ligase (EC 6.2.1.30). Genes: paaK3 (Awo_c23870, H6LDB5), paaK1 (Awo_c03270, H6LGZ3)
  2-phenylacetate + ATP + CoA = phenylacetyl-CoA + AMP + diphosphate [RHEA:20956]
